Organism: Citrus clementina
Source: MapMan bin assignment (PLAZA 5.0)

Component VPS20 (1):
LOC18041704

Component VPS32/SNF7 (1):
- LOC18056159 (vacuolar protein sorting-associated protein 32 homolog 2)

Component VPS2/CHMP2 (3):
- LOC18049327 (vacuolar protein sorting-associated protein 2 homolog 3)
- LOC18052105 (vacuolar protein sorting-associated protein 2 homolog 2)
- LOC18054966 (vacuolar protein sorting-associated protein 2 homolog 1)

Component VPS24 (2):
- LOC18033711 (vacuolar protein sorting-associated protein 24 homolog 1)
- LOC18044774 (vacuolar protein sorting-associated protein 24 homolog 1)

Associated component VPS46/CHMP1 (1):
- LOC18036053 (ESCRT-related protein CHMP1B)

Associated component VPS60 (1):
- LOC18052265 (vacuolar protein sorting-associated protein 60.2)

Associated component FREE1 (1):
- LOC18042300 (protein FREE1)

Regulatory component PROS (1):
- LOC18044221 (clumping factor A)

MapMan bin: Vesicle trafficking > endocytic trafficking > ESCRT-mediated sorting > ESCRT-III complex
Identifier: 22.4.1.3
Parent bin: Vesicle trafficking > endocytic trafficking > ESCRT-mediated sorting
Child terms with annotated genes: Vesicle trafficking > endocytic trafficking > ESCRT-mediated sorting > ESCRT-III complex > component VPS20 (1); Vesicle trafficking > endocytic trafficking > ESCRT-mediated sorting > ESCRT-III complex > component VPS32/SNF7 (1); Vesicle trafficking > endocytic trafficking > ESCRT-mediated sorting > ESCRT-III complex > component VPS2/CHMP2 (3); Vesicle trafficking > endocytic trafficking > ESCRT-mediated sorting > ESCRT-III complex > component VPS24 (2); Vesicle trafficking > endocytic trafficking > ESCRT-mediated sorting > ESCRT-III complex > associated component VPS46/CHMP1 (1); Vesicle trafficking > endocytic trafficking > ESCRT-mediated sorting > ESCRT-III complex > associated component VPS60 (1); Vesicle trafficking > endocytic trafficking > ESCRT-mediated sorting > ESCRT-III complex > associated component FREE1 (1); Vesicle trafficking > endocytic trafficking > ESCRT-mediated sorting > ESCRT-III complex > regulatory component PROS (1)
